L-valine biosynthesis in Actinokineospora spheciospongiae

Class: Amino-acid biosynthesis. Proteins placed by automatic annotation (unreviewed entries).

Sub-pathway: L-valine from pyruvate
Step 1 of 4: acetolactate synthase (EC 2.2.1.6). Genes: UO65_0267 (W7IU30), UO65_0265 (W7IVN1)
  2 pyruvate + H(+) = (2S)-2-acetolactate + CO2 [RHEA:25249]
Step 2 of 4: ketol-acid reductoisomerase (NADP(+)) (EC 1.1.1.86); ketol-acid reductoisomerase [NAD(P)(+)] (EC 1.1.1.383). Genes: ilvC (UO65_0268, W7J5Z1)
  (2R)-2,3-dihydroxy-3-methylbutanoate + NADP(+) = (2S)-2-acetolactate + NADPH + H(+) [RHEA:22068]
  (2R,3R)-2,3-dihydroxy-3-methylpentanoate + NADP(+) = (S)-2-ethyl-2-hydroxy-3-oxobutanoate + NADPH + H(+) [RHEA:13493]
Step 3 of 4: dihydroxy-acid dehydratase (EC 4.2.1.9). Genes: ilvD (UO65_0263, W7J5Y6)
  (2R)-2,3-dihydroxy-3-methylbutanoate = 3-methyl-2-oxobutanoate + H2O [RHEA:24809]
  (2R,3R)-2,3-dihydroxy-3-methylpentanoate = (S)-3-methyl-2-oxopentanoate + H2O [RHEA:27694]
Step 4 of 4: branched-chain-amino-acid transaminase (EC 2.6.1.42). Genes: UO65_4444 (W7IVB1)
  L-isoleucine + 2-oxoglutarate = (S)-3-methyl-2-oxopentanoate + L-glutamate [RHEA:24801]
  L-valine + 2-oxoglutarate = 3-methyl-2-oxobutanoate + L-glutamate [RHEA:24813]
  L-leucine + 2-oxoglutarate = 4-methyl-2-oxopentanoate + L-glutamate [RHEA:18321]
Step 4 of 4: branched-chain-amino-acid transaminase (EC 2.6.1.42). Genes: UO65_3275 (W7IX65)
  L-valine + 2-oxoglutarate = 3-methyl-2-oxobutanoate + L-glutamate [RHEA:24813]
  L-leucine + 2-oxoglutarate = 4-methyl-2-oxopentanoate + L-glutamate [RHEA:18321]
  L-isoleucine + 2-oxoglutarate = (S)-3-methyl-2-oxopentanoate + L-glutamate [RHEA:24801]
